Pathway: Protein export - Salisediminibacterium beveridgei
KEGG pathway bbev03060
Organism: Salisediminibacterium beveridgei (Prokaryotes > Bacteria > Bacilli > Salisediminibacterium)
Projected from a reference pathway through KEGG orthologs, so not all of it need apply to this organism.
Class: Genetic Information Processing > Folding, sorting and degradation

Genes
  secY (BBEV_0606): Preprotein translocase secY subunit [K03076]
  secE (BBEV_3261): Preprotein translocase subunit SecE [K03073]
  secG (BBEV_0593): Preprotein translocase subunit SecG [K03075]
  secDF-1 (BBEV_1114): Protein translocase subunit SecDF [K03072]
  secDF-2 (BBEV_1115): Protein-export membrane protein SecD / Protein-export membrane protein SecF [K03074]
  yajC (BBEV_1111): Preprotein translocase subunit YajC [K03210]
  oxaA-1 (BBEV_0007): Inner membrane protein translocase component YidC, short form OxaI-like [K03217]
  oxaA-2 (BBEV_0082): Inner membrane protein translocase component YidC, short form OxaI-like [K03217]
  secA (BBEV_0550): Protein export cytoplasm protein SecA ATPase RNA helicase [K03070; EC 7.4.2.8]
  ffh (BBEV_1852): Signal recognition particle, subunit Ffh SRP54 [K03106; EC 3.6.5.4]
  ftsY (BBEV_1854): Signal recognition particle receptor protein FtsY, alpha subunit [K03110]
  arsA (BBEV_2570): Arsenical pump-driving ATPase [K01551; EC 7.3.2.7, 7.3.-.-]
  tatA-1 (BBEV_0724): Twin-arginine translocation protein TatA [K03116]
  tatA-2 (BBEV_1502): Twin-arginine translocation protein TatA [K03116]
  tatA-3 (BBEV_2771): Twin-arginine translocation protein TatA [K03116]
  tatC (BBEV_1503): Twin-arginine translocation protein TatC [K03118]
  lepB-1 (BBEV_1845): Signal peptidase I [K03100; EC 3.4.21.89]
  lepB-2 (BBEV_2097): Signal peptidase I [K03100; EC 3.4.21.89]
  lspA (BBEV_1899): Lipoprotein signal peptidase [K03101; EC 3.4.23.36]
